Chorismate biosynthesis in Arcobacter arenosus

Class: Metabolic intermediate biosynthesis. Proteins placed by automatic annotation (unreviewed entries).

Sub-pathway: chorismate from D-erythrose 4-phosphate and phosphoenolpyruvate
Step 2 of 7: 3-dehydroquinate synthase (EC 4.2.3.4). Genes: aroB (FDK22_14875, A0A5R8XXQ3)
  7-phospho-2-dehydro-3-deoxy-D-arabino-heptonate = 3-dehydroquinate + phosphate [RHEA:21968]
Step 3 of 7: 3-dehydroquinate dehydratase (EC 4.2.1.10). Genes: aroQ (FDK22_02810, A0A5R8Y5M2)
  3-dehydroquinate = 3-dehydroshikimate + H2O [RHEA:21096]
Step 4 of 7: shikimate dehydrogenase (NADP(+)) (EC 1.1.1.25). Genes: aroE (FDK22_13440, A0A5R8XZB4)
  shikimate + NADP(+) = 3-dehydroshikimate + NADPH + H(+) [RHEA:17737]
Step 5 of 7: shikimate kinase (EC 2.7.1.71). Genes: aroK (FDK22_03610, A0A5R8Y5L6)
  shikimate + ATP = 3-phosphoshikimate + ADP + H(+) [RHEA:13121]
Step 6 of 7: 3-phosphoshikimate 1-carboxyvinyltransferase (EC 2.5.1.19). Genes: aroA (FDK22_04165, A0A5R8Y566)
  3-phosphoshikimate + phosphoenolpyruvate = 5-O-(1-carboxyvinyl)-3-phosphoshikimate + phosphate [RHEA:21256]
Step 7 of 7: chorismate synthase (EC 4.2.3.5). Genes: aroC (FDK22_11530, A0A5R8XYR8)
  5-O-(1-carboxyvinyl)-3-phosphoshikimate = chorismate + phosphate [RHEA:21020]
